Organism: Sphingobium fontiphilum. Proteins placed by automatic annotation (unreviewed entries).

Sub-pathway: xanthine from guanine
Step 1 of 1: guanine deaminase (EC 3.5.4.3). Genes: GGR44_000983 (A0A7W6DDM9)
  guanine + H2O + H(+) = xanthine + NH4(+) [RHEA:14665]

Pathway: guanine degradation (purine metabolism) in Sphingobium fontiphilum.
